Glutamicibacter_sp__S15_bc15__testmultiplegenomes_RAST_fbamodel_SEED_model (TheMEMOLab/SalmonMicrobialGenomeAtlas_SMGA): Carotenoid biosynthesis
Organism: Glutamicibacter sp.
3 reactions and 1 gene.
The model file names no subsystems; reactions are grouped by the subsystem or pathway that their identifiers have in BiGG, VMH, KEGG or MetaCyc, so a group may be only a fragment of its pathway.

1. Geranylgeranyl diphosphate geranylgeranyl diphosphate geranylgeranyltransferase, EC 2.5.1.32, 2.5.1.99
   2 Geranylgeranyl diphosphate -> PPi + H+ + Prephytoene diphosphate  (cytosol_0)
   Genes: Glutamicibacter_sp._S15_bc15__testmultiplegenomes.RAST.CDS.2087

2. prephytoene diphosphate geranylgeranyl diphosphate geranylgeranyltransferase, EC 2.5.1.32
   Prephytoene diphosphate -> PPi + H+ + 15-cis-Phytoene  (cytosol_0)
   Genes: Glutamicibacter_sp._S15_bc15__testmultiplegenomes.RAST.CDS.2087

3. prephytoene diphosphate geranylgeranyl diphosphate geranylgeranyltransferase, EC 2.5.1.32
   Prephytoene diphosphate -> PPi + H+ + Phytoene  (cytosol_0)
   Genes: Glutamicibacter_sp._S15_bc15__testmultiplegenomes.RAST.CDS.2087